Organism: Anthoceros agrestis
Source: MapMan bin assignment (PLAZA 5.0)

Cysteine proteinase (1):
AagrBONN_evm.TU.Sc2ySwM_368.500

Metacaspase-like regulator (2):
AagrBONN_evm.TU.Sc2ySwM_228.1471, AagrBONN_evm.TU.Sc2ySwM_228.5707

MapMan bin: Multi-process regulation > Programmed Cell Death (PCD) system > vacuole-mediated cell death
Identifier: 27.2.4
Parent bin: Multi-process regulation > Programmed Cell Death (PCD) system
Child terms with annotated genes: Multi-process regulation > Programmed Cell Death (PCD) system > vacuole-mediated cell death > cysteine proteinase (VPE) (1); Multi-process regulation > Programmed Cell Death (PCD) system > vacuole-mediated cell death > metacaspase-like regulator (MCP2) (2)
